Organism: Brevundimonas mediterranea. Proteins placed by automatic annotation (unreviewed entries).

Sub-pathway: heme A from heme O
Step 1 of 1: heme a synthase (EC 1.17.99.9). Genes: ctaA (BREV_BREV_00424, A0A6G7ELM4)
  Fe(II)-heme o + 2 A + H2O = Fe(II)-heme a + 2 AH2 [RHEA:63388]

Pathway: heme A biosynthesis (porphyrin-containing compound metabolism) in Brevundimonas mediterranea.
